Pathway: Tryptophan metabolism - Neisseria elongata
KEGG pathway nel00380
Organism: Neisseria elongata (Prokaryotes > Bacteria > Betaproteobacteria > Neisseria)
Genes are placed on KEGG's reference pathway by orthology. The organism may not use every step.
Class: Metabolism > Amino acid metabolism

Reactions
3-Hydroxyanthranilate => Cinnavalininate. 2 3-Hydroxyanthranilate + 4 Oxygen <=> Cinnavalininate + 2 Superoxide + 2 Hydrogen peroxide + 2 H+ (R02670, EC 1.11.1.6). Catalysed by catalase: NELON_02195.
Indole-3-acetaldehyde => Indole-3-acetate. Indole-3-acetaldehyde + NAD+ + H2O <=> Indole-3-acetate + NADH + H+ (R02678, EC 1.2.1.3). Catalysed by aldehyde dehydrogenase (NAD+): NELON_09695.
(Indol-3-yl)acetamide => Indole-3-acetate. (Indol-3-yl)acetamide + H2O <=> Indole-3-acetate + Ammonia (R03096, EC 3.5.1.4). Catalysed by amidase: NELON_09105.
2-Oxoadipate => Glutaryl-CoA. 2-Oxoadipate + CoA + NAD+ <=> Glutaryl-CoA + CO2 + NADH + H+ (R01933, EC 1.2.1.-). Catalysed by dihydrolipoyl dehydrogenase: NELON_06435, NELON_03260, NELON_09510; 2-oxoglutarate dehydrogenase E2 component (dihydrolipoamide succinyltransferase): NELON_09515.
5-Hydroxyindoleacetaldehyde => 5-Hydroxyindoleacetate. 5-Hydroxyindoleacetaldehyde + NAD+ + H2O <=> 5-Hydroxyindoleacetate + H+ + NADH (R04903, EC 1.2.1.3). Catalysed by aldehyde dehydrogenase (NAD+): NELON_09695.
